MapMan bin: RNA biosynthesis > transcriptional regulation > transcriptional co-regulator (Pirin)
Species: Beta vulgaris subsp. vulgaris
Database: MapMan bin assignment (MapMan store resource 534)
Identifier: 15.5.55
Parent bin: RNA biosynthesis > transcriptional regulation

Genes assigned to this bin (2):
- bv4_089750_dzro
- bv5_112570_sznr
